Amino sugar and nucleotide sugar metabolism - Abyssalbus ytuae
KEGG pathway fbm00520
Organism: Abyssalbus ytuae (Prokaryotes > Bacteria > Bacteroidota > Abyssalbus)
The steps and any description are KEGG's general ones. This genome's genes are matched to them by orthology.
Class: Metabolism > Glycan biosynthesis and metabolism

GDP-Man biosynthesis, Fru-6P => GDP-Man (module M01000, complete in this genome):
1) D-Fructose 6-phosphate <=> D-Mannose 6-phosphate. D-Mannose 6-phosphate <=> D-Fructose 6-phosphate (R00772, EC 5.3.1.8). Catalysed by mannose-6-phosphate isomerase: MQE35_14270.
2) D-Mannose 6-phosphate <=> D-Mannose 1-phosphate (R01818, EC 5.4.2.8). Catalysed by phosphomannomutase: glmM (MQE35_09930), glmM (MQE35_17040).
3) D-Mannose 1-phosphate <=> GDP-mannose. GTP + D-Mannose 1-phosphate <=> Diphosphate + GDP-mannose (R00885, EC 2.7.7.13). Catalysed by mannose-1-phosphate guanylyltransferase: MQE35_04315.

UDP-Gal biosynthesis, Gal => UDP-Gal (module M00554, complete in this genome):
1) alpha-D-Galactose => alpha-D-Galactose 1-phosphate. ATP + alpha-D-Galactose <=> ADP + alpha-D-Galactose 1-phosphate (R01092, EC 2.7.1.6). Catalysed by galactokinase: galK (MQE35_04985).
2) alpha-D-Galactose 1-phosphate <=> UDP-alpha-D-galactose. UDP-glucose + alpha-D-Galactose 1-phosphate <=> D-Glucose 1-phosphate + UDP-alpha-D-galactose (R00955, EC 2.7.7.12). Catalysed by UDPglucose--hexose-1-phosphate uridylyltransferase: MQE35_04990.

UDP-GlcA/GalA biosynthesis, UDP-Glc => UDP-GlcA => UDP-GalA (module M00999, complete in this genome):
1) UDP-glucose => UDP-glucuronate. UDP-glucose + H2O + 2 NAD+ <=> UDP-glucuronate + 2 NADH + 2 H+ (R00286, EC 1.1.1.22). Catalysed by UDPglucose 6-dehydrogenase: MQE35_09035.
2) UDP-glucuronate <=> UDP-D-galacturonate (R01385, EC 5.1.3.6). Catalysed by UDP-glucuronate 4-epimerase: MQE35_15240.

UDP-MurNAc biosynthesis, Fru-6P => UDP-MurNAc (module M00995, partly present):
1) D-Fructose 6-phosphate => D-Glucosamine 6-phosphate. L-Glutamine + D-Fructose 6-phosphate <=> L-Glutamate + D-Glucosamine 6-phosphate (R00768, EC 2.6.1.16). Catalysed by glutamine---fructose-6-phosphate transaminase (isomerizing): glmS (MQE35_10715).
2) D-Glucosamine 6-phosphate <=> alpha-D-Glucosamine 1-phosphate. Reaction R02060. No gene is listed for this step.
3) alpha-D-Glucosamine 1-phosphate => N-Acetyl-alpha-D-glucosamine 1-phosphate. Acetyl-CoA + alpha-D-Glucosamine 1-phosphate <=> CoA + N-Acetyl-alpha-D-glucosamine 1-phosphate (R05332, EC 2.3.1.157). Catalysed by glucosamine-1-phosphate N-acetyltransferase: MQE35_08615.
4) N-Acetyl-alpha-D-glucosamine 1-phosphate => UDP-N-acetyl-alpha-D-glucosamine. Reaction R00416. No gene is listed for this step.
5) UDP-N-acetyl-alpha-D-glucosamine => UDP-N-acetyl-3-(1-carboxyvinyl)-D-glucosamine. Phosphoenolpyruvate + UDP-N-acetyl-alpha-D-glucosamine <=> UDP-N-acetyl-3-(1-carboxyvinyl)-D-glucosamine + Orthophosphate (R00660, EC 2.5.1.7). Catalysed by UDP-N-acetylglucosamine 1-carboxyvinyltransferase: murA (MQE35_00705).
6) UDP-N-acetyl-3-(1-carboxyvinyl)-D-glucosamine => UDP-N-acetylmuramate. UDP-N-acetylmuramate + NAD+ <=> UDP-N-acetyl-3-(1-carboxyvinyl)-D-glucosamine + NADH + H+ (R03191, EC 1.3.1.98). Catalysed by UDP-N-acetylmuramate dehydrogenase: murB (MQE35_14785). Alternatively: UDP-N-acetylmuramate + NADP+ <=> UDP-N-acetyl-3-(1-carboxyvinyl)-D-glucosamine + NADPH + H+ (R03192, EC 1.3.1.98). Catalysed by UDP-N-acetylmuramate dehydrogenase: murB.

UDP-Glc biosynthesis, Glc => UDP-Glc (module M00549, partly present):
1) alpha-D-Glucose => alpha-D-Glucose 6-phosphate. ATP + alpha-D-Glucose <=> ADP + alpha-D-Glucose 6-phosphate (R01786, EC 2.7.1.2). Catalysed by glucokinase: MQE35_01225.
2) alpha-D-Glucose 6-phosphate <=> D-Glucose 1-phosphate. D-Glucose 1-phosphate <=> alpha-D-Glucose 6-phosphate (R00959, EC 5.4.2.2). Catalysed by phosphoglucomutase: MQE35_16580.
3) D-Glucose 1-phosphate <=> UDP-glucose. Reaction R00289. No gene is listed for this step.

Further reactions:
  1,6-Anhydro-N-acetyl-beta-muramate => N-Acetylmuramic acid 6-phosphate. ATP + 1,6-Anhydro-N-acetyl-beta-muramate + H2O <=> ADP + N-Acetylmuramic acid 6-phosphate (R12755, EC 2.7.1.170). Catalysed by anhydro-N-acetylmuramic acid kinase: MQE35_13280.
  UDP-glucose <=> UDP-alpha-D-galactose (R00291, EC 5.1.3.2). Catalysed by UDP-glucose 4-epimerase: galE (MQE35_07065).
  D-Glucosamine 6-phosphate => D-Fructose 6-phosphate. D-Glucosamine 6-phosphate + H2O <=> D-Fructose 6-phosphate + Ammonia (R00765, EC 3.5.99.6). Catalysed by glucosamine-6-phosphate deaminase: MQE35_03670, nagB (MQE35_03720), nagB (MQE35_09925), nagB (MQE35_13785).
  Chitobiose => N-Acetyl-D-glucosamine. Chitobiose + H2O <=> 2 N-Acetyl-D-glucosamine (R00022, EC 3.2.1.52). Catalysed by hexosaminidase: MQE35_13795, MQE35_15690.
  N-Acetylmuramic acid 6-phosphate <=> N-Acetyl-D-glucosamine 6-phosphate. (R)-Lactate + N-Acetyl-D-glucosamine 6-phosphate <=> N-Acetylmuramic acid 6-phosphate + H2O (R08555, EC 4.2.1.126). Catalysed by N-acetylmuramic acid 6-phosphate etherase: murQ (MQE35_15880).
  alpha-D-Glucose 6-phosphate <=> beta-D-Fructose 6-phosphate (R02740, EC 5.3.1.9). Catalysed by glucose-6-phosphate isomerase: pgi (MQE35_07510).
  alpha-D-Glucose 6-phosphate <=> D-Fructose 6-phosphate (R13199, EC 5.3.1.9). Catalysed by glucose-6-phosphate isomerase: pgi.
  D-Glucose 1-phosphate <=> ADP-glucose. ATP + D-Glucose 1-phosphate <=> Diphosphate + ADP-glucose (R00948, EC 2.7.7.27). Catalysed by glucose-1-phosphate adenylyltransferase: MQE35_08805.
  D-Glucose 1-phosphate => dTDP-glucose. dTTP + D-Glucose 1-phosphate <=> Diphosphate + dTDP-glucose (R02328, EC 2.7.7.24). Catalysed by glucose-1-phosphate thymidylyltransferase: rfbA (MQE35_08945), MQE35_09735.
  1,4-beta-D-Xylan => D-Xylose. D-Xylose + 1,4-beta-D-Xylan <=> 1,4-beta-D-Xylan + H2O (R01433, EC 3.2.1.37). Catalysed by xylan 1,4-beta-xylosidase: MQE35_14645.
  Arabinan => L-Arabinose. Arabinan + H2O <=> Arabinan + L-Arabinose (R01762, EC 3.2.1.55). Catalysed by alpha-L-arabinofuranosidase: MQE35_12180.
  D-Fructose => D-Fructose 6-phosphate. ATP + D-Fructose <=> ADP + D-Fructose 6-phosphate (R00760, EC 2.7.1.4). Catalysed by fructokinase: MQE35_07900.

Modules complete in this genome:
  UDP-Gal biosynthesis, Gal => UDP-Gal (M00554)
  UDP-GlcA/GalA biosynthesis, UDP-Glc => UDP-GlcA => UDP-GalA (M00999)
  GDP-Man biosynthesis, Fru-6P => GDP-Man (M01000)
